KBase model GCF_000014005.1: Alanine, aspartate and glutamate metabolism
Organism: Candidatus Koribacter versatilis Ellin345
15 reactions and 23 genes.
The model file names no subsystems; reactions are grouped by the subsystem or pathway that their identifiers have in BiGG, VMH, KEGG or MetaCyc, so a group may be only a fragment of its pathway.

reaction | equation | compartment | EC | gene rule | PMID
L-Aspartic acid:oxygen oxidoreductase (deaminating) | H2O + O2 + L-Aspartate => NH3 + H2O2 + Oxaloacetate | cytosol | 1.4.3.16, 1.4.3.2 | ACID345_RS11595 | -
L-Aspartate:2-oxoglutarate aminotransferase | 2-Oxoglutarate + L-Aspartate <=> L-Glutamate + Oxaloacetate | cytosol | 2.6.1.1 | ACID345_RS07595 and ACID345_RS14410 and ACID345_RS02900 | -
L-glutamine:D-fructose-6-phosphate isomerase (deaminating) | L-Glutamine + D-fructose-6-phosphate <=> L-Glutamate + D-Glucosamine phosphate | cytosol | 2.6.1.16 | ACID345_RS00020 and ACID345_RS15270 and ACID345_RS05125 | -
(S)-1-pyrroline-5-carboxylate:NAD+ oxidoreductase | 2 H2O + NAD + 1-Pyrroline-5-carboxylate <=> NADH + L-Glutamate + H+ | cytosol | 1.5.1.12 | ACID345_RS02030 | -
L-Glutamate:NAD+ oxidoreductase (deaminating) | H2O + NAD + L-Glutamate <=> NADH + NH3 + 2-Oxoglutarate + H+ | cytosol | 1.4.1.2, 1.4.1.3, 1.4.1.4 | ACID345_RS21370 | -
4-Aminobutanoate:2-oxoglutarate aminotransferase | 2-Oxoglutarate + GABA <=> L-Glutamate + 4-Oxobutanoate | cytosol | 2.6.1.19 | ACID345_RS07890 | -
L-Glutamate:ammonia ligase (ADP-forming) | ATP + NH3 + L-Glutamate => ADP + Phosphate + L-Glutamine + H+ | cytosol | 6.3.1.2 | ACID345_RS16215 and ACID345_RS00850 | -
L-Glutamine amidohydrolase | H2O + L-Glutamine => NH3 + L-Glutamate | cytosol | 3.5.1.2, 3.5.1.38, 6.3.5.4 | ACID345_RS13010 | -
L-Glutamate:NADP+ oxidoreductase (deaminating) | H2O + NADP + L-Glutamate <=> NADPH + NH3 + 2-Oxoglutarate + H+ | cytosol | 1.4.1.3, 1.4.1.4 | ACID345_RS04845 and ACID345_RS15170 and ACID345_RS21370 | -
L-Glutamate:NADP+ oxidoreductase (transaminating) | NADP + 2 L-Glutamate <=> NADPH + 2-Oxoglutarate + L-Glutamine + H+ | cytosol | 1.4.1.13 | ACID345_RS19045 and ACID345_RS19050 and ACID345_RS14425 | -
Succinate-semialdehyde:NAD+ oxidoreductase | H2O + NAD + 4-Oxobutanoate => NADH + Succinate + 2 H+ | cytosol | 1.2.1.16, 1.2.1.24 | ACID345_RS01935 | -
L-Aspartate:ammonia ligase (AMP-forming) | ATP + NH3 + L-Aspartate => PPi + AMP + 2 H+ + L-Asparagine | cytosol | 6.3.1.1, 6.3.5.4 | ACID345_RS02940 | -
L-Alanine:glyoxylate aminotransferase | L-Alanine + Glyoxalate <=> Pyruvate + Glycine | cytosol | 2.6.1.44 | ACID345_RS00655 | -
L-Citrulline:L-aspartate ligase (AMP-forming) | ATP + L-Aspartate + Citrulline <=> PPi + AMP + 2 H+ + L-Argininosuccinate | cytosol | 6.3.4.5 | ACID345_RS21605 | -
2-(Nomega-L-arginino)succinate arginine-lyase (fumarate-forming) | L-Argininosuccinate <=> L-Arginine + Fumarate | cytosol | 4.3.2.1 | ACID345_RS21600 | -

Genes: ACID345_RS11595, ACID345_RS21600, ACID345_RS02940, ACID345_RS00655, ACID345_RS00020, ACID345_RS15270, ACID345_RS05125, ACID345_RS02030, ACID345_RS21370, ACID345_RS07890, ACID345_RS01935, ACID345_RS16215, ACID345_RS00850, ACID345_RS13010, ACID345_RS04845, ACID345_RS15170, ACID345_RS07595, ACID345_RS14410, ACID345_RS02900, ACID345_RS21605, ACID345_RS19045, ACID345_RS19050, ACID345_RS14425